Mtmr9
Organism: Mus musculus (translated from human by orthology)
Identifier: Q9Z2D0
Protein name: Myotubularin-related protein 9

Regulation collected from pathway and interaction resources:
Stat1 induces transcription of Mtmr9 [DoRothEA-A, ORegAnno, PAZAR, DoRothEA confidence A; PMID 22951020]
Binding partners, no direction known: Emilin1 [HPRD, IntAct, SPIKE; PMID 16189514, 19447967, 21516116, 25416956, 29892012, 31515488]; Ewsr1 [HPRD, SPIKE; PMID 16189514, 16713569]; Mtmr6 [HINT, HPRD, HuRI, IntAct; PMID 12890864, 27880917, 33961781, 21516116, 25416956, 32296183]; Mtmr7 [HINT, HPRD, HuRI, IntAct; PMID 12890864, 27880917, 33961781, 25416956, 29892012, 31515488, 32296183]; Mtmr9 [HINT, HPRD; PMID 12890864, 16189514]; Nmi [HuRI, IntAct; PMID 25416956, 32296183]; Spg21 [HPRD, SPIKE; PMID 16189514]